KDO(2)-lipid A biosynthesis in Candidatus Westeberhardia cardiocondylae

Class: Glycolipid biosynthesis. Proteins placed by automatic annotation (unreviewed entries).

Other members. Genes: acpP (WEOB_235, A0A0H5BWU4)
